L-tryptophan biosynthesis in Vagococcus bubulae

Class: Amino-acid biosynthesis. Proteins placed by automatic annotation (unreviewed entries).

Sub-pathway: L-tryptophan from chorismate
Step 5 of 5: tryptophan synthase (EC 4.2.1.20). Genes: trpB (CBF36_04120, A0A429ZMY2)
  (1S,2R)-1-C-(indol-3-yl)glycerol 3-phosphate + L-serine = D-glyceraldehyde 3-phosphate + L-tryptophan + H2O [RHEA:10532]
